# Protein biosynthesis > translation termination > ribosome recycling factor (RLI/ABCE)

Organism: Lotus japonicus
Source: MapMan bin assignment (PLAZA 5.0)

Genes assigned to this bin (2):
- Lj2g0021457
- Lj2g0003122

Identifier: 17.6.1
Parent bin: Protein biosynthesis > translation termination
